Organism: Streptomyces adustus. Proteins placed by automatic annotation (unreviewed entries).

Member: gamma-glutamyltransferase (EC 2.3.2.2); glutathione gamma-glutamate hydrolase (EC 3.4.19.13). Genes: ggt (FNH09_36300, A0A5N8VQU4)
  an N-terminal (5-L-glutamyl)-[peptide] + an alpha-amino acid = 5-L-glutamyl amino acid + an N-terminal L-alpha-aminoacyl-[peptide] [RHEA:23904]
  an S-substituted glutathione + H2O = an S-substituted L-cysteinylglycine + L-glutamate [RHEA:59468]
  glutathione + H2O = L-cysteinylglycine + L-glutamate [RHEA:28807]

Pathway: glutathione metabolism (sulfur metabolism) in Streptomyces adustus.
